RNA biosynthesis > transcriptional regulation > Homeobox  transcription factor superfamily > transcription factor (PHD)
Spirodela polyrhiza, MapMan bin assignment (PLAZA 5.0)

Identifier: 15.5.3.8
Parent bin: RNA biosynthesis > transcriptional regulation > Homeobox  transcription factor superfamily

Genes assigned to this bin (2):
- Spipo2G0094100
- Spipo28G0022700
